# Protein modification > S-nitrosylation > S-nitrosoglutathione reductase (GSNOR)

Organism: Erigeron canadensis
Source: MapMan bin assignment (PLAZA 5.0)

Genes assigned to this bin (1):
- ECA236G0093

Identifier: 18.7.1
Parent bin: Protein modification > S-nitrosylation
